Organism: Magnolia biondii
Source: MapMan bin assignment (PLAZA 5.0)

Genes assigned to this bin (1):
- MBI18_g28901_MAGBIO

MapMan bin: Protein translocation > nucleus > nucleocytoplasmic transport > cargo receptor activities > transport karyopherin (PLANTKAP)
Identifier: 23.5.1.2.16
Parent bin: Protein translocation > nucleus > nucleocytoplasmic transport > cargo receptor activities
